N(7)-methylguanine-tRNA biosynthesis in Lactobacillus apis

Class: tRNA modification. Proteins placed by automatic annotation (unreviewed entries).

Member: tRNA (guanine(46)-N(7))-methyltransferase (EC 2.1.1.33). Genes: trmB (JF72_09380, A0A0F4LTN5)
  guanosine(46) in tRNA + S-adenosyl-L-methionine = N(7)-methylguanosine(46) in tRNA + S-adenosyl-L-homocysteine [RHEA:42708]
